One subsystem of Lelliottia_amnigena_S10_bc10_testmultiplegenomes (TheMEMOLab/SalmonMicrobialGenomeAtlas_SMGA), a genome-scale metabolic model of Lelliottia amnigena: 14 reactions and 16 genes.

- D-Erythrose 4-phosphate + H2O + NAD+ <-> 4-Phospho-D-erythronate + 2 H+ + NADH in the cytosol. Erythrose 4-phosphate dehydrogenase (EC 1.2.1.72), encoded by Lelliottia_amnigena_S10_bc10__testmultiplegenomes.RAST.CDS.1866.
- 4-Phospho-D-erythronate + NAD+ <-> H+ + NADH + 2-Oxo-3-hydroxy-4-phosphobutanoate in the cytosol. Erythronate 4-phosphate (4per) dehydrogenase (EC 1.1.1.290), encoded by Lelliottia_amnigena_S10_bc10__testmultiplegenomes.RAST.CDS.1206.
- L-glutamate + 2-Oxo-3-hydroxy-4-phosphobutanoate <-> 2-Oxoglutarate + O-Phospho-4-hydroxy-L-threonine in the cytosol. O-Phospho-4-hydroxy-L-threonine:2-oxoglutarate aminotransferase (EC 2.6.1.52), encoded by Lelliottia_amnigena_S10_bc10__testmultiplegenomes.RAST.CDS.4494.
- H2O + O-Phospho-4-hydroxy-L-threonine -> 4-Hydroxy-L-threonine + phosphate in the cytosol. 4-Hydroxy-L-threonine synthase (EC 4.2.3, 4.2.3.1), encoded by Lelliottia_amnigena_S10_bc10__testmultiplegenomes.RAST.CDS.3546.
- NAD+ + O-Phospho-4-hydroxy-L-threonine <-> 2-Amino-3-oxo-4-phosphonooxybutyrate + H+ + NADH in the cytosol. NAD-dependent threonine 4-phosphate dehydrogenase, encoded by Lelliottia_amnigena_S10_bc10__testmultiplegenomes.RAST.CDS.3587.
- NAD+ + O-Phospho-4-hydroxy-L-threonine <-> 3-Amino-2-oxopropyl phosphate + CO2 + NADH in the cytosol. 4-(phosphonooxy)threonine:NAD oxidoreductase, encoded by Lelliottia_amnigena_S10_bc10__testmultiplegenomes.RAST.CDS.3587.
- 3-Amino-2-oxopropyl phosphate + 1-deoxy-D-xylulose 5-phosphate -> 2 H2O + H+ + Pyridoxine 5-phosphate + phosphate in the cytosol. pyridoxine 5-phosphate synthase, encoded by Lelliottia_amnigena_S10_bc10__testmultiplegenomes.RAST.CDS.1428.
- O2 + Pyridoxine 5-phosphate -> Hydrogen peroxide + Pyridoxal 5-phosphate in the cytosol. Pyridoxine 5-Phosphate Oxidase, encoded by Lelliottia_amnigena_S10_bc10__testmultiplegenomes.RAST.CDS.4999.
- H2O + Pyridoxal 5-phosphate -> phosphate + Pyridoxal in the cytosol. Pyridoxal 5-Phosphate Phosphatase (EC 3.1.3.74), encoded by (Lelliottia_amnigena_S10_bc10__testmultiplegenomes.RAST.CDS.4218 or Lelliottia_amnigena_S10_bc10__testmultiplegenomes.RAST.CDS.4217) or (Lelliottia_amnigena_S10_bc10__testmultiplegenomes.RAST.CDS.2603 or Lelliottia_amnigena_S10_bc10__testmultiplegenomes.RAST.CDS.2901) or Lelliottia_amnigena_S10_bc10__testmultiplegenomes.RAST.CDS.3905.
- ATP + Pyridoxal -> ADP + H+ + Pyridoxal 5-phosphate in the cytosol. Pyridoxal Kinase (EC 2.7.1.35), encoded by Lelliottia_amnigena_S10_bc10__testmultiplegenomes.RAST.CDS.5001 or Lelliottia_amnigena_S10_bc10__testmultiplegenomes.RAST.CDS.5002 or Lelliottia_amnigena_S10_bc10__testmultiplegenomes.RAST.CDS.1280 or Lelliottia_amnigena_S10_bc10__testmultiplegenomes.RAST.CDS.1281.
- NAD+ + Pyridoxine 5-phosphate -> H+ + NADH + Pyridoxal 5-phosphate in the cytosol. pyridoxine 5-phosphate oxidase (anaerboic, no gene assigned.
- ATP + Pyridoxamine -> ADP + H+ + Pyridoxamine 5-phosphate in the cytosol. Pyridoxamine Kinase (EC 2.7.1.35), encoded by Lelliottia_amnigena_S10_bc10__testmultiplegenomes.RAST.CDS.1281 or Lelliottia_amnigena_S10_bc10__testmultiplegenomes.RAST.CDS.1280 or Lelliottia_amnigena_S10_bc10__testmultiplegenomes.RAST.CDS.5001 or Lelliottia_amnigena_S10_bc10__testmultiplegenomes.RAST.CDS.5002.
- H2O + O2 + Pyridoxamine 5-phosphate -> Hydrogen peroxide + Ammonium + Pyridoxal 5-phosphate in the cytosol. Pyridoxamine 5-Phosphate Oxidase, encoded by Lelliottia_amnigena_S10_bc10__testmultiplegenomes.RAST.CDS.4999.
- ATP + Pyridoxine -> ADP + H+ + Pyridoxine 5-phosphate in the cytosol. Pyridoxine Kinase (EC 2.7.1.35), encoded by Lelliottia_amnigena_S10_bc10__testmultiplegenomes.RAST.CDS.1280 or Lelliottia_amnigena_S10_bc10__testmultiplegenomes.RAST.CDS.1281 or Lelliottia_amnigena_S10_bc10__testmultiplegenomes.RAST.CDS.5001 or Lelliottia_amnigena_S10_bc10__testmultiplegenomes.RAST.CDS.5002.

Genes: Lelliottia_amnigena_S10_bc10__testmultiplegenomes.RAST.CDS.3546, Lelliottia_amnigena_S10_bc10__testmultiplegenomes.RAST.CDS.1866, Lelliottia_amnigena_S10_bc10__testmultiplegenomes.RAST.CDS.4494, Lelliottia_amnigena_S10_bc10__testmultiplegenomes.RAST.CDS.4999, Lelliottia_amnigena_S10_bc10__testmultiplegenomes.RAST.CDS.1428, Lelliottia_amnigena_S10_bc10__testmultiplegenomes.RAST.CDS.1206, Lelliottia_amnigena_S10_bc10__testmultiplegenomes.RAST.CDS.3587, Lelliottia_amnigena_S10_bc10__testmultiplegenomes.RAST.CDS.1281, Lelliottia_amnigena_S10_bc10__testmultiplegenomes.RAST.CDS.1280, Lelliottia_amnigena_S10_bc10__testmultiplegenomes.RAST.CDS.5001, Lelliottia_amnigena_S10_bc10__testmultiplegenomes.RAST.CDS.5002, Lelliottia_amnigena_S10_bc10__testmultiplegenomes.RAST.CDS.4218, Lelliottia_amnigena_S10_bc10__testmultiplegenomes.RAST.CDS.4217, Lelliottia_amnigena_S10_bc10__testmultiplegenomes.RAST.CDS.2603, Lelliottia_amnigena_S10_bc10__testmultiplegenomes.RAST.CDS.2901, Lelliottia_amnigena_S10_bc10__testmultiplegenomes.RAST.CDS.3905

Subsystem: Vitamin B6 metabolism